A KEGG organism pathway
Organism: Camelus bactrianus (Bactrian camel) (Eukaryotes > Animals > Mammals > Artiodactyla)
Derived from the reference map by orthology, which does not show that the pathway is active here.

Reaction sequence 1:
Step 1: Lactosylceramide => Lc3Cer. UDP-N-acetyl-D-glucosamine + Lactosylceramide <=> UDP + Lc3Cer (R05971, EC 2.4.1.206). Catalysed by beta-1,3-N-acetylglucosaminyltransferase 5: B3GNT5 (105063339).
Step 2: Lc3Cer => Lc4Cer. UDP-D-galactose + Lc3Cer <=> UDP + Lc4Cer (R06006, EC 2.4.1.86). Catalysed by beta-1,3-galactosyltransferase 5: B3GALT5 (105081111); beta-1,3-galactosyltransferase 1: B3GALT1 (105081971); beta-1,3-galactosyltransferase 2: B3GALT2 (105083993).

Further reactions:
* Lc3Cer => Paragloboside. UDP-D-galactose + Lc3Cer <=> UDP + Paragloboside (R05977, EC 2.4.1.275, 2.4.1.-). Catalysed by beta-1,4-galactosyltransferase 1: B4GALT1 (105078745); beta-1,4-galactosyltransferase 2: B4GALT2 (105064116); beta-1,4-galactosyltransferase 3: 105065926, B4GALT3 (105069546); beta-1,4-galactosyltransferase 4: B4GALT4 (105081587).
* Lc4Cer => 3'-isoLM1. CMP-N-acetylneuraminate + Lc4Cer <=> CMP + 3'-isoLM1 (R06153, EC 2.4.3.6). Catalysed by N-acetyllactosaminide alpha-2,3-sialyltransferase (sialyltransferase 6): ST3GAL3 (105072709); beta-galactoside alpha-2,3-sialyltransferase (sialyltransferase 4C): ST3GAL4 (105074192).
* 3'-isoLM1 => Fuc-3'-isoLM1. GDP-L-fucose + 3'-isoLM1 <=> GDP + Fuc-3'-isoLM1 (R06165, EC 2.4.1.65). Catalysed by galactoside 3(4)-fucosyltransferase 3: 105078245.
* Lc4Cer => Fuc-Lc4Cer. GDP-L-fucose + Lc4Cer <=> GDP + Fuc-Lc4Cer (R06155, EC 2.4.1.65). Catalysed by galactoside 3(4)-fucosyltransferase 3: 105078245.
* Lc4Cer => IV2Fuc-Lc4Cer. GDP-L-fucose + Lc4Cer <=> GDP + IV2Fuc-Lc4Cer (R06156, EC 2.4.1.69). Catalysed by galactoside 2-L-fucosyltransferase 1/2: 105062593, FUT2 (105062594), FUT1 (105062601).
* IV2Fuc-Lc4Cer => IV2Fuc,III4Fuc-Lc4Cer. GDP-L-fucose + IV2Fuc-Lc4Cer <=> GDP + IV2Fuc,III4Fuc-Lc4Cer (R06163, EC 2.4.1.65). Catalysed by galactoside 3(4)-fucosyltransferase 3: 105078245.
* IV2Fuc-Lc4Cer => Type IA glycolipid. UDP-N-acetyl-D-galactosamine + IV2Fuc-Lc4Cer <=> UDP + Type IA glycolipid (R06167, EC 2.4.1.40). Catalysed by histo-blood group ABO system transferase: ABO (105069746).
* Type IA glycolipid => ALeb glycolipid. GDP-L-fucose + Type IA glycolipid <=> GDP + ALeb glycolipid (R06162, EC 2.4.1.65). Catalysed by galactoside 3(4)-fucosyltransferase 3: 105078245.
* IV2Fuc-Lc4Cer => Type IB glycolipid. UDP-D-galactose + IV2Fuc-Lc4Cer <=> UDP + Type IB glycolipid (R06168, EC 2.4.1.37). Catalysed by histo-blood group ABO system transferase: ABO.
* Type IB glycolipid => BLeb glycolipid. GDP-L-fucose + Type IB glycolipid <=> GDP + BLeb glycolipid (R06164, EC 2.4.1.65). Catalysed by galactoside 3(4)-fucosyltransferase 3: 105078245.
* Lc4Cer => (Gal)3 (Glc)1 (GlcNAc)1 (Cer)1. UDP-D-galactose + Lc4Cer <=> UDP + G00038 (R06169, EC 2.4.1.87). Catalysed by N-acetyllactosaminide 3-alpha-galactosyltransferase: GGTA1 (105065260).
* (Gal)3 (Glc)1 (GlcNAc)1 (Cer)1 => Type IB glycolipid. GDP-L-fucose + G00038 <=> GDP + Type IB glycolipid (R06170, EC 2.4.1.69). Catalysed by galactoside 2-L-fucosyltransferase 1/2: 105062593, FUT2, FUT1.
* Paragloboside => nLc5Cer. UDP-N-acetyl-D-glucosamine + Paragloboside <=> UDP + nLc5Cer (R05975, EC 2.4.1.149). Catalysed by N-acetyllactosaminide beta-1,3-N-acetylglucosaminyltransferase: B3GNT2 (105066542); beta-1,3-N-acetylglucosaminyltransferase 3: B3GNT3 (105082559); beta-1,3-N-acetylglucosaminyltransferase 4: B3GNT4 (105080640).
* nLc5Cer => nLc6Cer. UDP-D-galactose + nLc5Cer <=> UDP + nLc6Cer (R06033, EC 2.4.1.-). Catalysed by beta-1,4-galactosyltransferase 1: B4GALT1; beta-1,4-galactosyltransferase 3: 105065926, B4GALT3; beta-1,4-galactosyltransferase 4: B4GALT4.
* nLc6Cer => nLc7Cer. UDP-N-acetyl-D-glucosamine + nLc6Cer <=> UDP + nLc7Cer (R05974, EC 2.4.1.149). Catalysed by N-acetyllactosaminide beta-1,3-N-acetylglucosaminyltransferase: B3GNT2; beta-1,3-N-acetylglucosaminyltransferase 3: B3GNT3.
* nLc6Cer => VI2Fuc-nLc6. GDP-L-fucose + nLc6Cer <=> GDP + VI2Fuc-nLc6 (R06035, EC 2.4.1.69). Catalysed by galactoside 2-L-fucosyltransferase 1/2: 105062593, FUT2, FUT1.
* VI2Fuc-nLc6 => (Gal)3 (Glc)1 (GlcNAc)2 (LFuc)2 (Cer)1. GDP-L-fucose + VI2Fuc-nLc6 <=> GDP + G00081 (R06076, EC 2.4.1.152, 2.4.1.65). Catalysed by galactoside 3(4)-fucosyltransferase 3: 105078245; 4-galactosyl-N-acetylglucosaminide 3-alpha-L-fucosyltransferase: FUT9 (105063779); galactoside alpha-1,3-fucosyltransferase 4: FUT4 (105083493).
* (Gal)3 (Glc)1 (GlcNAc)2 (LFuc)2 (Cer)1 => Trifucosyl Lewis y. GDP-L-fucose + G00081 <=> GDP + Trifucosyl Lewis y (R06227, EC 2.4.1.152, 2.4.1.65, 2.4.1.-). Catalysed by galactoside 3(4)-fucosyltransferase 3: 105078245; 4-galactosyl-N-acetylglucosaminide 3-alpha-L-fucosyltransferase: FUT9; galactoside alpha-1,3-fucosyltransferase 4: FUT4.
* VI2Fuc-nLc6 => (Gal)4 (Glc)1 (GlcNAc)2 (LFuc)1 (Cer)1. UDP-D-galactose + VI2Fuc-nLc6 <=> UDP + G00083 (R06190, EC 2.4.1.37). Catalysed by histo-blood group ABO system transferase: ABO.
* VI2Fuc-nLc6 => (Gal)3 (GalNAc)1 (Glc)1 (GlcNAc)2 (LFuc)1 (Cer)1. UDP-N-acetyl-D-galactosamine + VI2Fuc-nLc6 <=> UDP + G00072 (R06193, EC 2.4.1.40). Catalysed by histo-blood group ABO system transferase: ABO.
* nLc6Cer => VI3NeuAc-nLc6Cer. CMP-N-acetylneuraminate + nLc6Cer <=> CMP + VI3NeuAc-nLc6Cer (R06037, EC 2.4.3.6). Catalysed by N-acetyllactosaminide alpha-2,3-sialyltransferase (sialyltransferase 10): ST3GAL6 (105077924).
* nLc6Cer => V3Fuc-nLc6Cer. GDP-L-fucose + nLc6Cer <=> GDP + V3Fuc-nLc6Cer (R06038, EC 2.4.1.152, 2.4.1.65, 2.4.1.-). Catalysed by galactoside 3(4)-fucosyltransferase 3: 105078245; 4-galactosyl-N-acetylglucosaminide 3-alpha-L-fucosyltransferase: FUT9; galactoside alpha-1,3-fucosyltransferase 4: FUT4.
* V3Fuc-nLc6Cer => V3Fuc,III3Fuc-nLc6Cer. GDP-L-fucose + V3Fuc-nLc6Cer <=> GDP + V3Fuc,III3Fuc-nLc6Cer (R06221, EC 2.4.1.152, 2.4.1.65, 2.4.1.-). Catalysed by galactoside 3(4)-fucosyltransferase 3: 105078245; 4-galactosyl-N-acetylglucosaminide 3-alpha-L-fucosyltransferase: FUT9; galactoside alpha-1,3-fucosyltransferase 4: FUT4.
* nLc6Cer => (Gal)3 (Glc)1 (GlcNAc)3 (Cer)1. UDP-N-acetyl-D-glucosamine + nLc6Cer <=> UDP + G00077 (R06189, EC 2.4.1.150). Catalysed by N-acetyllactosaminide beta-1,6-N-acetylglucosaminyltransferase: 105061625, GCNT2 (105061626).
* nLc6Cer => III3Fuc-nLc6Cer. GDP-L-fucose + nLc6Cer <=> GDP + III3Fuc-nLc6Cer (R06230, EC 2.4.1.152, 2.4.1.65, 2.4.1.-). Catalysed by galactoside 3(4)-fucosyltransferase 3: 105078245; 4-galactosyl-N-acetylglucosaminide 3-alpha-L-fucosyltransferase: FUT9; galactoside alpha-1,3-fucosyltransferase 4: FUT4.
* Paragloboside => IV3Gala-nLc4-Cer. UDP-D-galactose + Paragloboside <=> UDP + IV3Gala-nLc4-Cer (R05978, EC 2.4.1.87). Catalysed by N-acetyllactosaminide 3-alpha-galactosyltransferase: GGTA1.
* IV3Gala-nLc4-Cer => Type II B antigen. GDP-L-fucose + IV3Gala-nLc4-Cer <=> GDP + Type II B antigen (R06027, EC 2.4.1.-). Catalysed by galactoside 2-L-fucosyltransferase 1/2: 105062593, FUT2, FUT1.
* Type II B antigen => III3,IV2Fuca,IV3Gala-nLc4-Cer. Type II B antigen + GDP-L-fucose <=> III3,IV2Fuca,IV3Gala-nLc4-Cer + GDP (R13174, EC 2.4.1.65). Catalysed by galactoside 3(4)-fucosyltransferase 3: 105078245.
* Paragloboside => IV2Fuc-nLc4Cer. GDP-L-fucose + Paragloboside <=> GDP + IV2Fuc-nLc4Cer (R06024, EC 2.4.1.69). Catalysed by galactoside 2-L-fucosyltransferase 1/2: 105062593, FUT2, FUT1.
* IV2Fuc-nLc4Cer => Type II B antigen. UDP-D-galactose + IV2Fuc-nLc4Cer <=> UDP + Type II B antigen (R06029, EC 2.4.1.37). Catalysed by histo-blood group ABO system transferase: ABO.
* IV2Fuc-nLc4Cer => III3,IV2Fuc-nLc4Cer. GDP-L-fucose + IV2Fuc-nLc4Cer <=> GDP + III3,IV2Fuc-nLc4Cer (R06095, EC 2.4.1.152, 2.4.1.65, 2.4.1.-). Catalysed by galactoside 3(4)-fucosyltransferase 3: 105078245; 4-galactosyl-N-acetylglucosaminide 3-alpha-L-fucosyltransferase: FUT9; galactoside alpha-1,3-fucosyltransferase 4: FUT4.
* IV2Fuc-nLc4Cer => Type II A antigen. UDP-N-acetyl-D-galactosamine + IV2Fuc-nLc4Cer <=> UDP + Type II A antigen (R06187, EC 2.4.1.40). Catalysed by histo-blood group ABO system transferase: ABO.
* Type II A antigen => III3,IV2Fuca,IV3GalNAca-nLc4-Cer. Type II A antigen + GDP-L-fucose <=> III3,IV2Fuca,IV3GalNAca-nLc4-Cer + GDP (R13173, EC 2.4.1.65). Catalysed by galactoside 3(4)-fucosyltransferase 3: 105078245.
* Paragloboside => III3Fuc-nLc4Cer. GDP-L-fucose + Paragloboside <=> GDP + III3Fuc-nLc4Cer (R06025, EC 2.4.1.152, 2.4.1.65, 2.4.1.-). Catalysed by galactoside 3(4)-fucosyltransferase 3: 105078245; 4-galactosyl-N-acetylglucosaminide 3-alpha-L-fucosyltransferase: FUT9; galactoside alpha-1,3-fucosyltransferase 4: FUT4.
* Paragloboside => Sialyl-3-paragloboside. CMP-N-acetylneuraminate + Paragloboside <=> CMP + Sialyl-3-paragloboside (R06026, EC 2.4.3.6). Catalysed by N-acetyllactosaminide alpha-2,3-sialyltransferase (sialyltransferase 10): ST3GAL6.
* Sialyl-3-paragloboside => 3',8'-LD1. CMP-N-acetylneuraminate + Sialyl-3-paragloboside <=> CMP + 3',8'-LD1 (R06032, EC 2.4.3.8). Catalysed by alpha-N-acetylneuraminate alpha-2,8-sialyltransferase (sialyltransferase 8A): ST8SIA1 (105062287).
* Sialyl-3-paragloboside => IV3NeuAc,III3Fuc-nLc4Cer. GDP-L-fucose + Sialyl-3-paragloboside <=> GDP + IV3NeuAc,III3Fuc-nLc4Cer (R06075, EC 2.4.1.65, 2.4.1.-). Catalysed by galactoside 3(4)-fucosyltransferase 3: 105078245; galactoside alpha-1,3-fucosyltransferase 4: FUT4; galactoside alpha-1,3-fucosyltransferase 7: FUT7 (105068627).
* Sialyl-3-paragloboside => IV4GalNAcb-SPG ganglioside. Sialyl-3-paragloboside + UDP-N-acetyl-D-galactosamine <=> IV4GalNAcb-SPG ganglioside + UDP (R13169, EC 2.4.1.165). Catalysed by beta-1,4-N-acetylgalactosaminyltransferase 2: B4GALNT2 (105073324).
* Paragloboside => IV4Gala-nLc4-Cer. UDP-D-galactose + Paragloboside <=> UDP + IV4Gala-nLc4-Cer (R11375, EC 2.4.1.228). Catalysed by lactosylceramide 4-alpha-galactosyltransferase: A4GALT (105073047).
* Paragloboside => PX2. UDP-N-acetyl-D-galactosamine + Paragloboside <=> UDP + PX2 (R11378, EC 2.4.1.79). Catalysed by galactosylgalactosylglucosylceramide beta-D-acetylgalactosaminyltransferase: B3GALNT1 (105066656).
* Gal-TypeIIA glycolipid => Type IIIH glycolipid. GDP-L-fucose + Gal-TypeIIA glycolipid <=> GDP + Type IIIH glycolipid (R06031, EC 2.4.1.69). Catalysed by galactoside 2-L-fucosyltransferase 1/2: 105062593, FUT2, FUT1.
* Type IIIH glycolipid => Type IIIA glycolipid. UDP-N-acetyl-D-galactosamine + Type IIIH glycolipid <=> UDP + Type IIIA glycolipid (R06197, EC 2.4.1.40). Catalysed by histo-blood group ABO system transferase: ABO.
* nLc8Cer => (Gal)4 (Glc)1 (GlcNAc)3 (LFuc)1 (Cer)1. GDP-L-fucose + nLc8Cer <=> GDP + G00084 (R06039, EC 2.4.1.152, 2.4.1.65, 2.4.1.-). Catalysed by galactoside 3(4)-fucosyltransferase 3: 105078245; 4-galactosyl-N-acetylglucosaminide 3-alpha-L-fucosyltransferase: FUT9; galactoside alpha-1,3-fucosyltransferase 4: FUT4.
* (Gal)4 (Glc)1 (GlcNAc)3 (LFuc)1 (Cer)1 => (Gal)4 (Glc)1 (GlcNAc)3 (LFuc)2 (Cer)1. GDP-L-fucose + G00084 <=> GDP + G00085 (R06222, EC 2.4.1.152, 2.4.1.65, 2.4.1.-). Catalysed by galactoside 3(4)-fucosyltransferase 3: 105078245; 4-galactosyl-N-acetylglucosaminide 3-alpha-L-fucosyltransferase: FUT9; galactoside alpha-1,3-fucosyltransferase 4: FUT4.
* (Gal)4 (Glc)1 (GlcNAc)3 (LFuc)2 (Cer)1 => (Gal)4 (Glc)1 (GlcNAc)3 (LFuc)3 (Cer)1. GDP-L-fucose + G00085 <=> GDP + G00086 (R06224, EC 2.4.1.152, 2.4.1.65, 2.4.1.-). Catalysed by galactoside 3(4)-fucosyltransferase 3: 105078245; 4-galactosyl-N-acetylglucosaminide 3-alpha-L-fucosyltransferase: FUT9; galactoside alpha-1,3-fucosyltransferase 4: FUT4.
* (Gal)4 (GalNAc)1 (Glc)1 (GlcNAc)2 (LFuc)1 (Cer)1 => (Gal)4 (GalNAc)1 (Glc)1 (GlcNAc)2 (LFuc)2 (Cer)1. GDP-L-fucose + G00073 <=> GDP + G00074 (R06041, EC 2.4.1.69). Catalysed by galactoside 2-L-fucosyltransferase 1/2: 105062593, FUT2, FUT1.
* (Gal)4 (GalNAc)1 (Glc)1 (GlcNAc)2 (LFuc)2 (Cer)1 => Type IIIAb. UDP-N-acetyl-D-galactosamine + G00074 <=> UDP + Type IIIAb (R06191, EC 2.4.1.40). Catalysed by histo-blood group ABO system transferase: ABO.
* GDP-L-fucose + iso-nLc8Cer <=> GDP + Monofucosyllactoisooctaosylceramide (R06085, EC 2.4.1.69). Catalysed by galactoside 2-L-fucosyltransferase 1/2: 105062593, FUT2, FUT1.
* GDP-L-fucose + Monofucosyllactoisooctaosylceramide <=> GDP + G00079 (R06086, EC 2.4.1.69). Catalysed by galactoside 2-L-fucosyltransferase 1/2: 105062593, FUT2, FUT1.
* GDP-L-fucose + iso-nLc8Cer <=> GDP + Monofucosyllactoisooctaosylceramide (R06089, EC 2.4.1.69). Catalysed by galactoside 2-L-fucosyltransferase 1/2: 105062593, FUT2, FUT1.
* GDP-L-fucose + Monofucosyllactoisooctaosylceramide <=> GDP + G00079 (R06090, EC 2.4.1.69). Catalysed by galactoside 2-L-fucosyltransferase 1/2: 105062593, FUT2, FUT1.

This pathway is Glycosphingolipid biosynthesis - lacto and neolacto series - Camelus bactrianus (Bactrian camel).
KEGG pathway cbai00601
Class: Metabolism > Glycan biosynthesis and metabolism

Modules complete in this genome:
* Glycosphingolipid biosynthesis, lacto-series, LacCer => Lc4Cer (M00070)
* Glycosphingolipid biosynthesis, neolacto-series, LacCer => nLc4Cer (M00071)
